FAD biosynthesis in Gordonia lacunae

Class: Cofactor biosynthesis. Proteins placed by automatic annotation (unreviewed entries).

Sub-pathway: FAD from FMN
Step 1 of 1: FAD synthase (EC 2.7.7.2); riboflavin kinase (EC 2.7.1.26). Genes: CA982_24915 (A0A2C9ZHZ2)
  FMN + ATP + H(+) = FAD + diphosphate [RHEA:17237]
  riboflavin + ATP = FMN + ADP + H(+) [RHEA:14357]
